Organism: Avicennia marina
Source: MapMan bin assignment (PLAZA 5.0)

Genes assigned to this bin (1):
- MSTRG.978

MapMan bin: Protein modification > glycosylation > N-linked glycosylation > DPMS dolichol-phosphate-mannose synthase complex > catalytic component DPMS1
Identifier: 18.1.1.2.1
Parent bin: Protein modification > glycosylation > N-linked glycosylation > DPMS dolichol-phosphate-mannose synthase complex
